# Protein modification > phosphorylation > TKL protein kinase superfamily > protein kinase (LysM)

Organism: Capsicum annuum
Source: MapMan bin assignment (PLAZA 5.0)

Genes assigned to this bin (16):
CAN.G93.19, CAN.G1002.12, CAN.G1328.12, CAN.G836.6, CAN.G836.7, CAN.G134.230, CAN.G2109.4, CAN.G473.86, CAN.G1014.40, CAN.G631.45, CAN.G134.232, CAN.G1143.16, CAN.G587.20, CAN.G626.4, CAN.G694.93, CAN.G1328.8

Identifier: 18.4.1.21
Parent bin: Protein modification > phosphorylation > TKL protein kinase superfamily
